Terpenoid backbone biosynthesis in Capra hircus
Subsystem of 9925 (GEMsforTrophicLevels), a genome-scale metabolic model of Capra hircus. It holds 17 reactions and 17 genes.

reaction | equation | compartment | EC | gene rule | PMID
HMR_1573 | acetoacetyl-CoA + acetyl-CoA + H2O -> CoA + H+ + HMG-CoA | mitochondria | 2.3.3.10 | HMGCS2 | 11479731, 11087424, 11108725, 1358203, 7893153
HMR_6901 | farnesyl-PP + 7 isopentenyl-pPP -> all-trans-decaprenyl-diphosphate + 7 PPi | cytosol | 2.5.1.91 | PDSS2 or PDSS1 | -
HMR_6903 | 4-hydroxybenzoate + all-trans-decaprenyl-diphosphate -> 3-decaprenyl-4-hydroxybenzoate + PPi | mitochondria | 2.5.1.39 | ENSCHIG00000011619 or COQ2 | -
HMR_6904 | 3-decaprenyl-4-hydroxybenzoate + H+ + NADPH + O2 -> 3,4-dihydroxy-5-all-trans-decaprenylbenzoate + H2O + NADP+ | mitochondria | 1.14.13.- | COQ6 | -
HMR_6905 | 3,4-dihydroxy-5-all-trans-decaprenylbenzoate + SAM -> 3-methoxy-4-hydroxy-5-all-trans-decaprenylbenzoate + H+ + SAH | mitochondria | 2.1.1.114 | COQ3 | -
HMR_6906 | 3-methoxy-4-hydroxy-5-all-trans-decaprenylbenzoate + H+ -> 2-methoxy-6-(all-trans-decaprenyl)phenol + CO2 | mitochondria | 4.1.1.- | - | -
HMR 6907 | 2-methoxy-6-(all-trans-decaprenyl)phenol + H+ + NADPH + O2 -> 2-methoxy-6-all trans-decaprenyl-2-methoxy-1,4-benzoquinol + H2O + NADP+ | mitochondria | 1.14.13.- | COQ6 | -
2-Methoxy-6-Polyprenyl-1, 4-Benzoquinol Methylase | 2-methoxy-6-all trans-decaprenyl-2-methoxy-1,4-benzoquinol + SAM -> 6-methoxy-3-methyl-2-all-trans-decaprenyl-1,4-benzoquinol + H+ + SAH | mitochondria | 2.1.1.201 | COQ5 | -
HMR 6909 | 6-methoxy-3-methyl-2-all-trans-decaprenyl-1,4-benzoquinol + H+ + NADPH + O2 -> 3-demethylubiquinol-10 + H2O + NADP+ | mitochondria | 1.14.-.- | COQ7 | -
3-Demethylubiquinol 3-O-Methyltransferase | 3-demethylubiquinol-10 + SAM -> H+ + SAH + ubiquinol | mitochondria | 2.1.1.64 | COQ3 | -
HMR_7170 | farnesylcysteine + H2O + O2 -> 2-trans,6-trans-farnesal + cysteine + H2O2 | cytosol | 1.8.3.5, 1.8.3.6 | PCYOX1 | -
HMR_7165 | [protein] + cysteine -> [protein]-L-cysteine + H2O | cytosol | - | - | -
HMR_7166 | [protein]-L-cysteine + farnesyl-PP -> PPi + S-farnesyl-protein | cytosol | 2.5.1.58 | ((FNTA or ENSCHIG00000021141 or ENSCHIG00000024987) and LOC102189488) or LOC102189488 | -
HMR_7167 | H2O + S-farnesyl-protein -> [protein C terminal]-S-farnesyl-L-cysteine + protein N terminal | cytosol | 3.4.22.- | ZMPSTE24 | -
HMR_7168 | [protein C terminal]-S-farnesyl-L-cysteine + SAM -> [protein C terminal]-S-farnesyl-L-cysteine-methyl ester + SAH | cytosol | 2.1.1.100 | ICMT | -
HMR_7169 | [protein C terminal]-S-farnesyl-L-cysteine-methyl ester + H2O -> protein C terminal + S-[(2E,6E)-farnesyl]-L-cysteine methyl ester | cytosol | - | - | -
HMR_9722 | H+ + NADH + phylloquinone -> NAD+ + phylloquinol | cytosol | 1.6.5.2 | NQO1 | -

Genes: HMGCS2, PDSS2, PDSS1, ENSCHIG00000011619, COQ2, COQ6, COQ3, COQ5, COQ7, FNTA, ENSCHIG00000021141, ENSCHIG00000024987, LOC102189488, ZMPSTE24, ICMT, PCYOX1, NQO1